Organism: Modicisalibacter xianhensis. Proteins placed by automatic annotation (unreviewed entries).

Member: phosphatidylglycerol--prolipoprotein diacylglyceryl transferase (EC 2.5.1.145). Genes: lgt (SAMN04487959_101324, A0A1I2YE11), lgt (SAMN04487959_13012, A0A1I3GDA2)
  L-cysteinyl-[prolipoprotein] + a 1,2-diacyl-sn-glycero-3-phospho-(1'-sn-glycerol) = an S-1,2-diacyl-sn-glyceryl-L-cysteinyl-[prolipoprotein] + sn-glycerol 1-phosphate + H(+) [RHEA:56712]

Pathway: lipoprotein biosynthesis (diacylglyceryl transfer) (protein modification) in Modicisalibacter xianhensis.
